A KEGG organism pathway
Organism: Actinomyces gaoshouyii (Prokaryotes > Bacteria > Actinomycetota > Actinomyces)
Derived from the reference map by orthology, which does not show that the pathway is active here.

## Reactions
- Thiamin monophosphate => Thiamin diphosphate. ATP + Thiamin monophosphate <=> ADP + Thiamin diphosphate (R00617, EC 2.7.4.16). Catalysed by thiamine-monophosphate kinase: B6G06_03225.
- Thiamin diphosphate => Thiamin triphosphate. Thiamin diphosphate + ADP <=> Thiamin triphosphate + AMP (R11319, EC 2.7.4.3). Catalysed by adenylate kinase: B6G06_07120.
- D-Glyceraldehyde 3-phosphate + Pyruvate => 1-Deoxy-D-xylulose 5-phosphate. Pyruvate + D-Glyceraldehyde 3-phosphate <=> 1-Deoxy-D-xylulose 5-phosphate + CO2 (R05636, EC 2.2.1.7). Catalysed by 1-deoxy-D-xylulose-5-phosphate synthase: B6G06_04000.
- [Enzyme]-cysteine + L-Cysteine => [Enzyme]-S-sulfanylcysteine. [Enzyme]-cysteine + L-Cysteine <=> [Enzyme]-S-sulfanylcysteine + L-Alanine (R07460, EC 2.8.1.7). Catalysed by cysteine desulfurase: B6G06_06195.

## Other genes on the map
- B6G06_07320: ribosome small subunit-dependent GTPase

The pathway described above: Thiamine metabolism - Actinomyces gaoshouyii
KEGG pathway actp00730
Class: Metabolism > Metabolism of cofactors and vitamins
